A KEGG organism pathway
Organism: Aureispira anguillae (Prokaryotes > Bacteria > Bacteroidota > Aureispira)
Derived from the reference map by orthology, which does not show that the pathway is active here.
Only part of this genome's gene assignments is listed here.

## Reactions
* 3-Hydroxy-3-(4-methylpent-3-en-1-yl)glutaryl-CoA => 7-Methyl-3-oxo-6-octenoyl-CoA. 3-Hydroxy-3-(4-methylpent-3-en-1-yl)glutaryl-CoA <=> 7-Methyl-3-oxo-6-octenoyl-CoA + Acetate (R08090, EC 4.1.3.4). Catalysed by hydroxymethylglutaryl-CoA lyase: AsAng_0025750.
* 7-Methyl-3-oxo-6-octenoyl-CoA => 5-Methylhex-4-enoyl-CoA. 7-Methyl-3-oxo-6-octenoyl-CoA + CoA <=> 5-Methylhex-4-enoyl-CoA + Acetyl-CoA (R08091, EC 2.3.1.16). Catalysed by acetyl-CoA acyltransferase: AsAng_0007020.
* (2E)-5-Methylhexa-2,4-dienoyl-CoA => 3-Hydroxy-5-methylhex-4-enoyl-CoA. (2E)-5-Methylhexa-2,4-dienoyl-CoA + H2O <=> 3-Hydroxy-5-methylhex-4-enoyl-CoA (R08093, EC 4.2.1.17). Catalysed by 3-hydroxyacyl-CoA dehydrogenase / enoyl-CoA hydratase / 3-hydroxybutyryl-CoA epimerase: AsAng_0025250.
* 3-Hydroxy-5-methylhex-4-enoyl-CoA => 5-Methyl-3-oxo-4-hexenoyl-CoA. 3-Hydroxy-5-methylhex-4-enoyl-CoA + NAD+ <=> 5-Methyl-3-oxo-4-hexenoyl-CoA + NADH + H+ (R08094, EC 1.1.1.35). Catalysed by 3-hydroxyacyl-CoA dehydrogenase / enoyl-CoA hydratase / 3-hydroxybutyryl-CoA epimerase: AsAng_0025250.
* 5-Methyl-3-oxo-4-hexenoyl-CoA => 3-Methylcrotonyl-CoA. 5-Methyl-3-oxo-4-hexenoyl-CoA + CoA <=> 3-Methylcrotonyl-CoA + Acetyl-CoA (R08095, EC 2.3.1.16). Catalysed by acetyl-CoA acyltransferase: AsAng_0007020.
* cis-2-Methyl-5-isopropylhexa-2,5-dienoyl-CoA => 3-Hydroxy-2,6-dimethyl-5-methylene-heptanoyl-CoA. cis-2-Methyl-5-isopropylhexa-2,5-dienoyl-CoA + H2O <=> 3-Hydroxy-2,6-dimethyl-5-methylene-heptanoyl-CoA (R06411, EC 4.2.1.17). Catalysed by 3-hydroxyacyl-CoA dehydrogenase / enoyl-CoA hydratase / 3-hydroxybutyryl-CoA epimerase: AsAng_0025250.
* trans-2-Methyl-5-isopropylhexa-2,5-dienoyl-CoA => 3-Hydroxy-2,6-dimethyl-5-methylene-heptanoyl-CoA. trans-2-Methyl-5-isopropylhexa-2,5-dienoyl-CoA + H2O <=> 3-Hydroxy-2,6-dimethyl-5-methylene-heptanoyl-CoA (R06412, EC 4.2.1.17). Catalysed by 3-hydroxyacyl-CoA dehydrogenase / enoyl-CoA hydratase / 3-hydroxybutyryl-CoA epimerase: AsAng_0025250.

Name of this pathway: Pinene, camphor and geraniol degradation - Aureispira anguillae
KEGG pathway aup00907
Class: Metabolism > Metabolism of terpenoids and polyketides
